Oceanobacillus_SEED_model (itsamit/GCM): Pentose phosphate pathway
Organism: Oceanobacillus sp. 143
14 reactions and 40 genes.
The model file names no subsystems; reactions are grouped by the subsystem or pathway that their identifiers have in BiGG, VMH, KEGG or MetaCyc, so a group may be only a fragment of its pathway.

- ATP + D-Ribose ⇌ ADP + H+ + ribose-5-phosphate in the cytosol_0. ATP:D-ribose 5-phosphotransferase (EC 2.7.1.15), encoded by fig|6666666.1000604.peg.964 or fig|6666666.1000604.peg.615 or fig|6666666.1000604.peg.1691 or fig|6666666.1000604.peg.4259 or fig|6666666.1000604.peg.117 or fig|6666666.1000604.peg.1393 or fig|6666666.1000604.peg.6153 or fig|6666666.1000604.peg.620 or fig|6666666.1000604.peg.113 or fig|6666666.1000604.peg.2094 or fig|6666666.1000604.peg.2095 or fig|6666666.1000604.peg.265.
- ATP + ribose-5-phosphate ⇌ AMP + H+ + PRPP in the cytosol_0. ATP D ribose 5 phosphate diphosphotransferase (EC 2.7.6.1), encoded by fig|6666666.1000604.peg.71.
- Glyceraldehyde3-phosphate + Sedoheptulose7-phosphate ⇌ ribose-5-phosphate + D-Xylulose5-phosphate in the cytosol_0. Sedoheptulose 7 phosphate D glyceraldehyde 3 phosphate glycolaldehyde transferase (EC 2.2.1.1), encoded by fig|6666666.1000604.peg.5597 or fig|6666666.1000604.peg.5596 or fig|6666666.1000604.peg.5586 or fig|6666666.1000604.peg.5587 or fig|6666666.1000604.peg.5588 or fig|6666666.1000604.peg.407 or fig|6666666.1000604.peg.405 or fig|6666666.1000604.peg.404 or fig|6666666.1000604.peg.406.
- Ribose ⇌ ribose-5-phosphate in the cytosol_0. D-Ribose 1,5-phosphomutase (EC 5.4.2.2, 5.4.2.7), encoded by fig|6666666.1000604.peg.3484.
- D-Ribulose5-phosphate ⇌ D-Xylulose5-phosphate in the cytosol_0. D-Ribulose-5-phosphate 3-epimerase (EC 5.1.3.1), encoded by fig|6666666.1000604.peg.2849 or fig|6666666.1000604.peg.2848.
- ATP + Glycerate ⇌ ADP + H+ + 2-Phospho-D-glycerate in the cytosol_0. ATP R glycerate 2 phosphotransferase (EC 2.7.1.-, 2.7.1.165, 2.7.1.31), encoded by fig|6666666.1000604.peg.6356.
- deoxyribose-1-phosphate ⇌ deoxyribose-5-phosphate in the cytosol_0. 2-Deoxy-D-ribose 1-phosphate 1,5-phosphomutase (EC 5.4.2.7), encoded by fig|6666666.1000604.peg.3484.
- deoxyribose-5-phosphate ⇌ Acetaldehyde + Glyceraldehyde3-phosphate in the cytosol_0. 2 deoxy D ribose 5 phosphate acetaldehyde lyase D glyceraldehyde 3 phosphate forming (EC 4.1.2.4), encoded by fig|6666666.1000604.peg.3673.
- Glyceraldehyde3-phosphate + Sedoheptulose7-phosphate ⇌ D-fructose-6-phosphate + D-Erythrose4-phosphate in the cytosol_0. sedoheptulose 7 phosphate D glyceraldehyde 3 phosphate glyceronetransferase (EC 2.2.1.2), encoded by fig|6666666.1000604.peg.5816 or fig|6666666.1000604.peg.409 or fig|6666666.1000604.peg.410.
- ADP + H+ + deoxyribose-5-phosphate ⇌ ATP + Thyminose in the cytosol_0. Deoxyribokinase (EC 2.7.1.15), encoded by fig|6666666.1000604.peg.2094 or fig|6666666.1000604.peg.2095 or fig|6666666.1000604.peg.265 or fig|6666666.1000604.peg.620 or fig|6666666.1000604.peg.113 or fig|6666666.1000604.peg.117 or fig|6666666.1000604.peg.4259 or fig|6666666.1000604.peg.1393 or fig|6666666.1000604.peg.6153 or fig|6666666.1000604.peg.615 or fig|6666666.1000604.peg.964 or fig|6666666.1000604.peg.1691.
- ATP + GLCN ⇌ ADP + H+ + 6-Phospho-D-gluconate in the cytosol_0. ATP:D-Gluconate 6-phosphotransferase (EC 2.7.1.12), encoded by fig|6666666.1000604.peg.225 or fig|6666666.1000604.peg.423 or fig|6666666.1000604.peg.232 or fig|6666666.1000604.peg.225 or fig|6666666.1000604.peg.423 or fig|6666666.1000604.peg.232.
- NADP + 6-Phospho-D-gluconate → NADPH + CO2 + D-Ribulose5-phosphate in the cytosol_0. 6-Phospho-D-gluconate:NADP+ 2-oxidoreductase (decarboxylating) (EC 1.1.1.351, 1.1.1.44), encoded by fig|6666666.1000604.peg.220 or fig|6666666.1000604.peg.408.
- NADP + beta-D-Glucose (cpd00863_c0) ⇌ NADPH + H+ + 6-phospho-D-glucono-1-5-lactone in the cytosol_0. beta-D-Glucose-6-phosphate:NADP+ 1-oxoreductase (EC 1.1.1.49), encoded by fig|6666666.1000604.peg.403 or fig|6666666.1000604.peg.5737 or fig|6666666.1000604.peg.402 or fig|6666666.1000604.peg.5736.
- H2O + 6-phospho-D-glucono-1-5-lactone → H+ + 6-Phospho-D-gluconate in the cytosol_0. 6-Phospho-D-glucono-1,5-lactone lactonohydrolase (EC 3.1.1.31), encoded by fig|6666666.1000604.peg.5079.

Genes: fig|6666666.1000604.peg.964, fig|6666666.1000604.peg.615, fig|6666666.1000604.peg.1691, fig|6666666.1000604.peg.4259, fig|6666666.1000604.peg.117, fig|6666666.1000604.peg.1393, fig|6666666.1000604.peg.6153, fig|6666666.1000604.peg.620, fig|6666666.1000604.peg.113, fig|6666666.1000604.peg.2094, fig|6666666.1000604.peg.2095, fig|6666666.1000604.peg.265, fig|6666666.1000604.peg.2849, fig|6666666.1000604.peg.2848, fig|6666666.1000604.peg.6356, fig|6666666.1000604.peg.5079, fig|6666666.1000604.peg.5816, fig|6666666.1000604.peg.409, fig|6666666.1000604.peg.410, fig|6666666.1000604.peg.3484, fig|6666666.1000604.peg.3673, fig|6666666.1000604.peg.71, fig|6666666.1000604.peg.220, fig|6666666.1000604.peg.408, fig|6666666.1000604.peg.5597, fig|6666666.1000604.peg.5596, fig|6666666.1000604.peg.5586, fig|6666666.1000604.peg.5587, fig|6666666.1000604.peg.5588, fig|6666666.1000604.peg.407, fig|6666666.1000604.peg.405, fig|6666666.1000604.peg.404, fig|6666666.1000604.peg.406, fig|6666666.1000604.peg.225, fig|6666666.1000604.peg.423, fig|6666666.1000604.peg.232, fig|6666666.1000604.peg.403, fig|6666666.1000604.peg.5737, fig|6666666.1000604.peg.402, fig|6666666.1000604.peg.5736